Pathway: Glycerophospholipid metabolism - Mycoplasma putrefaciens KS1
KEGG pathway mpf00564
Organism: Mycoplasma putrefaciens KS1 (Prokaryotes > Bacteria > Mycoplasmatota > Mycoplasma)
Projected from a reference pathway through KEGG orthologs, so not all of it need apply to this organism.
Class: Metabolism > Lipid metabolism

## Reactions
  Phosphatidate => CDP-diacylglycerol. CTP + Phosphatidate <=> Diphosphate + CDP-diacylglycerol (R01799, EC 2.7.7.41). Catalysed by phosphatidate cytidylyltransferase: cdsA (MPUT_0477).
  sn-Glycero-3-phosphocholine => sn-Glycerol 3-phosphate + Choline. sn-Glycero-3-phosphocholine + H2O <=> Choline + sn-Glycerol 3-phosphate (R01030, EC 3.1.4.46). Catalysed by glycerophosphoryl diester phosphodiesterase: glpQ (MPUT_0026).
  sn-Glycerol 3-phosphate <=> Glycerone phosphate. sn-Glycerol 3-phosphate + NAD+ <=> Glycerone phosphate + NADH + H+ (R00842, EC 1.1.1.94). Catalysed by glycerol-3-phosphate dehydrogenase (NAD(P)+): gpsA (MPUT_0402).
  1-Acyl-sn-glycerol 3-phosphate => Phosphatidate. Phosphatidate + CoA <=> 1-Acyl-sn-glycerol 3-phosphate + Acyl-CoA (R02241, EC 2.3.1.51). Catalysed by 1-acyl-sn-glycerol-3-phosphate acyltransferase: MPUT_0487.
  sn-Glycerol 3-phosphate <=> Glycerone phosphate. sn-Glycerol 3-phosphate + NADP+ <=> Glycerone phosphate + NADPH + H+ (R00844, EC 1.1.1.94). Catalysed by glycerol-3-phosphate dehydrogenase (NAD(P)+): gpsA.
  sn-Glycerol 3-phosphate <=> Glycerone phosphate. sn-Glycerol 3-phosphate + Oxygen <=> Glycerone phosphate + Hydrogen peroxide (R00846, EC 1.1.3.21). Catalysed by glycerol-3-phosphate oxidase: glpO (MPUT_0570).
  sn-Glycerol 3-phosphate => 1-Acyl-sn-glycerol 3-phosphate. Acyl phosphate + sn-Glycerol 3-phosphate <=> 1-Acyl-sn-glycerol 3-phosphate + Orthophosphate (R12241, EC 2.3.1.275). Catalysed by acyl phosphate:glycerol-3-phosphate acyltransferase: plsY (MPUT_0449).
  sn-Glycero-3-phosphoethanolamine => Ethanolamine + sn-Glycerol 3-phosphate. sn-Glycero-3-phosphoethanolamine + H2O <=> Ethanolamine + sn-Glycerol 3-phosphate (R01470, EC 3.1.4.46). Catalysed by glycerophosphoryl diester phosphodiesterase: glpQ.
  CDP-diacylglycerol => Phosphatidylglycerophosphate. CDP-diacylglycerol + sn-Glycerol 3-phosphate <=> CMP + Phosphatidylglycerophosphate (R01801, EC 2.7.8.5). Catalysed by CDP-diacylglycerol---glycerol-3-phosphate 3-phosphatidyltransferase: pgsA (MPUT_0695).
  Phosphatidylglycerol => Cardiolipin. 2 Phosphatidylglycerol <=> Cardiolipin + Glycerol (R07390, EC 2.7.8.-). Catalysed by cardiolipin synthase A/B: cls (MPUT_0672).
